Thiamine biosynthesis in Pseudothermotoga lettingae TMO

Genome GCF_000017865.1 (Thermotogota); 6 of 11 orthologous groups present.

- ThiC, 4-amino-2-methyl-5-hydroxymethylpyrimidine (HMP) synthase ThiC (COG0422; EC 4.1.99.17): TLET_RS09000 (WP_012003781.1, 424 aa)
- ThiD, Hydroxymethylpyrimidine/phosphomethylpyrimidine kinase (COG0351; EC 2.7.1.49;EC 2.7.4.7): TLET_RS09010 (WP_012003783.1, 397 aa)
- ThiS, Sulfur carrier protein ThiS (COG2104): TLET_RS08195 (WP_012003624.1, 66 aa)
- ThiH, 2-iminoacetate synthase ThiH (COG1060; EC 4.1.99.19): TLET_RS08985 (WP_012003778.1, 471 aa)
- ThiN, Thiamine pyrophosphokinase (COG1564; EC 2.7.6.2): TLET_RS03360 (WP_012002706.1, 210 aa)
- ThiR, Thiamin biosynthesis enzyme, contains thiamin monophosphate synthase domain (COG1992): TLET_RS09010 (WP_012003783.1, 397 aa)
Not found in this genome: ThiE (COG0352), ThiI (COG0301), ThiG (COG2022), ThiL (COG0611), ThiM (COG2145)
